Coenzyme A biosynthesis in Blautia liquoris

Class: Cofactor biosynthesis. Proteins placed by automatic annotation (unreviewed entries).

Sub-pathway: CoA from (R)-pantothenate
Step 1 of 5: pantothenate kinase (EC 2.7.1.33). Genes: coaX (INP51_08910, A0A7M2RF09)
  (R)-pantothenate + ATP = (R)-4'-phosphopantothenate + ADP + H(+) [RHEA:16373]
Step 3 of 5: phosphopantothenoylcysteine decarboxylase (EC 4.1.1.36); phosphopantothenate--cysteine ligase (CTP) (EC 6.3.2.5). Genes: coaBC (INP51_08920, A0A7M2RCW5)
  N-[(R)-4-phosphopantothenoyl]-L-cysteine + H(+) = (R)-4'-phosphopantetheine + CO2 [RHEA:16793]
  (R)-4'-phosphopantothenate + L-cysteine + CTP = N-[(R)-4-phosphopantothenoyl]-L-cysteine + CMP + diphosphate + H(+) [RHEA:19397]
Step 4 of 5: pantetheine-phosphate adenylyltransferase (EC 2.7.7.3). Genes: coaD (INP51_07485, A0A7M2RN16)
  (R)-4'-phosphopantetheine + ATP + H(+) = 3'-dephospho-CoA + diphosphate [RHEA:19801]
Step 5 of 5: dephospho-CoA kinase (EC 2.7.1.24). Genes: coaE (INP51_05760, A0A7M2RM82)
  3'-dephospho-CoA + ATP = ADP + CoA + H(+) [RHEA:18245]
